Organism: Zea mays Ky21
Source: MaizeGDB_E2P2_Ky21 E2P2 pathway table (computationally predicted pathway/genome database)

Steps:
1. quercetin + UDP-α-D-glucose => quercetin 7-O-glucoside + UDP + H+ (EC 2.4.1.237)
   no enzyme is linked to this step in the database
2. quercetin + UDP-α-D-glucose => UDP + quercetin-3-O-β-D-glucoside + H+ (EC 2.4.1.91)
   enzyme: flavonol 3-O-glucosyltransferase, encoded by Zm00031ab060330, Zm00031ab060360, Zm00031ab060370, Zm00031ab070950, Zm00031ab073700, Zm00031ab079750, Zm00031ab102310, Zm00031ab102880, Zm00031ab102890, Zm00031ab206950, Zm00031ab250690, Zm00031ab255120, Zm00031ab256250, Zm00031ab256260, Zm00031ab256270, Zm00031ab256280, Zm00031ab258670, Zm00031ab401190, Zm00031ab401230, Zm00031ab450220
3. quercetin-3-O-β-D-glucoside + UDP-α-D-glucose => quercetin-3-gentiobioside + UDP (EC 2.4.1)
   no enzyme is linked to this step in the database
4. quercetin-3-gentiobioside + UDP-β-L-rhamnose => quercetin 3-O-gentiobioside-7-O-rhamnoside + UDP + H+ (EC 2.4.1)
   no enzyme is linked to this step in the database
5. quercetin-3-O-β-D-glucoside + UDP-α-D-glucose => quercetin 3-O-sophoroside + UDP (EC 2.4.1.239)
   no enzyme is linked to this step in the database
   follows step 2
6. quercetin 3-O-sophoroside + UDP-β-L-rhamnose => quercetin 3-O-rhamnosyl(1->2)glucoside-7-O-rhamnoside + UDP + H+ (EC 2.4.1)
   no enzyme is linked to this step in the database
7. quercetin-3-O-β-D-glucoside + UDP-β-L-rhamnose => quercetin-3-O-glucoside-7-O-rhamnoside + UDP (EC 2.4.1)
   no enzyme is linked to this step in the database
   follows step 2
8. quercetin + UDP-β-L-rhamnose => H+ + quercetin 3-O-rhamnoside + UDP (EC 2.4.1)
   no enzyme is linked to this step in the database
   follows step 1
9. quercetin 3-O-rhamnoside + UDP-β-L-rhamnose => quercetin-3-rhamnoside-7-rhamnoside + UDP + H+ (EC 2.4.1)
   no enzyme is linked to this step in the database
10. UDP-α-D-glucose + quercetin-3-O-β-D-glucoside => quercetin 3,7-O-diglucoside + UDP (EC 2.4.1)
   no enzyme is linked to this step in the database
   follows step 2
11. UDP-α-D-glucose + quercetin 3-O-rhamnoside => quercetin 3-O-rhamnoside-7-O-glucoside + UDP (EC 2.4.1)
   no enzyme is linked to this step in the database
   follows step 8
12. UDP-α-D-glucose + quercetin-3-O-β-D-glucoside => quercetin 3,5-O-diglucoside + UDP (EC 2.4.1)
   no enzyme is linked to this step in the database
   follows step 2

Genes (20): Zm00031ab060330, Zm00031ab060360, Zm00031ab060370, Zm00031ab070950, Zm00031ab073700, Zm00031ab079750, Zm00031ab102310, Zm00031ab102880, Zm00031ab102890, Zm00031ab206950, Zm00031ab250690, Zm00031ab255120, Zm00031ab256250, Zm00031ab256260, Zm00031ab256270, Zm00031ab256280, Zm00031ab258670, Zm00031ab401190, Zm00031ab401230, Zm00031ab450220

Pathway name: quercetin glycoside biosynthesis (Arabidopsis)

Identifier: PWY-5321
Pathway class: Flavonol Biosynthesis
Linked pathways: quercetin -> flavonol biosynthesis
Evidence in the reference record: experimental
References: PMID 17314094, 16794327, 12900416, 14697269, 16214386, 11960739, 16395586, 8528278, 9112784, 16939316, 10514319, 16097445, 16176136

Summary (from the reference record of this pathway):
General background: Flavonols such as quercetin and its glycosidic derivatives (this pathway) and kaempferol/kaempferol glycoside (compare kaempferol glycoside biosynthesis (Arabidopsis)) are the major flavonoids found in Arabidopsis thaliana [PMID 10514319] [PMID 16939316]. Metabolic mutants of Arabidopsis were found to express a different profile of flavonols emphasizing the value of metabolic profiling for the exploration of the underlying pathways. The occurrence of the two main flavonols kaempferol and quercetin is predominant in different tissues. Quercetin appears to be the main flavonoid in seeds and kaempferol is more prominent in flowers of Arabidopsis [PMID 9112784] [PMID 8528278]. Beside the glycosylated monomeric flavonols, dimers and oligomers of flavonols have been identified in Arabidopsis which again accumulate in a spatially and temporally controlled manner that is dependent of seed development and maturation of seeds [PMID 16395586]. The biological function of flavonoids including flavonols such as UV-protection, defense and resistance against biological and non-biological agents and interacting with plant hormones [PMID 11960739] has been investigated in depth. However, flavonols also have a significant impact on human health as that they are an important component of the daily diet. Flavonols are involved in the prevention of cancer and cardiovascular diseases that have attracted researchers to reveal the causal molecular principles [PMID 16176136] [PMID 16097445]. About the pathway: Glycosylation is one of the most widespread modifications of plant secondary metabolites that can alter properties and functions of the modified compound. 120 putative UDP-glucose: glycosyltransferases alone have been predicted from the genome of Arabidopsis but for only a few their molecular function has been verified experimentally [PMID 16214386]. The metabolic steps that generate glycosides of quercetin are catalyzed by enzymes that express broader substrate specificity and usually accept kaempferol and/or isorhamnetin to a comparable degree. In general, flavonols are preferred over flavones and flavanones [PMID 14697269] [PMID 12900416] matching the flavonoid composition found in Arabidopsis. The glycosyltransferases acting in Arabidopsis thaliana have been demonstrated to preferentially transport sugars to the 3-OH and 7-OH position of the C and the A-ring of the flavonol, respectively. The enzymes catalyzing the 3-O and 7-O-glucosylation have been purified from Arabidopsis [PMID 16794327] [PMID 14697269]. Quercetin and kaempferol-3-rhamnoside [PMID 12900416] as well as their 7-O-rhamnosylated derivatives [PMID 17314094] are the most abundant flavonols reported and the corresponding enzymes have been purified and characterized via functional genomic approaches just recently. The quercetin biosynthesis as displayed reflects the currently known enzymatic steps and the results of metabolic profiling [PMID 16939316] [PMID 16395586] but some of the enzymes catalyzing the formation of e.g. quercetin-3,5-diglucoside remain to be characterized.
